External stimuli response > symbiont > arbuscule branching
Lonicera japonica, MapMan bin assignment (PLAZA 5.0)

Identifier: 26.10.2
Parent bin: External stimuli response > symbiont
Child terms with annotated genes: External stimuli response > symbiont > arbuscule branching > GRAS transcription factor (RAM1) (2); External stimuli response > symbiont > arbuscule branching > RAM1-dependent transcription factor (WRI5) (3); External stimuli response > symbiont > arbuscule branching > transcription factor (RAD1) (6); External stimuli response > symbiont > arbuscule branching > transcription factor (MIG1) (9)

External stimuli response > symbiont > arbuscule branching > GRAS transcription factor (RAM1) (2):
Lju41C55T5, Lj7C612T10

External stimuli response > symbiont > arbuscule branching > RAM1-dependent transcription factor (WRI5) (3):
Lj2A232G26, Lj8A308T13, Lju41A25T62

External stimuli response > symbiont > arbuscule branching > transcription factor (RAD1) (6):
- Lj3P1064T75
- Lj9P475T54
- Lju41C55T5
- Lj5C99T14
- Lj7C612T10
- Lj2C13G4

External stimuli response > symbiont > arbuscule branching > transcription factor (MIG1) (9):
Lj3P830T24, Lj6C689T20, Lj6C689T30, Lj6C689G14, Lj1C16T10, Lj6C689T21, Lj3P830T23, Lj6A689G44, Lj6C689T16
